Pyridoxal 5'-phosphate salvage in Eolophus roseicapilla

Class: Cofactor metabolism. Proteins placed by automatic annotation (unreviewed entries).

Sub-pathway: pyridoxal 5'-phosphate from pyridoxal
Step 1 of 1: pyridoxal kinase (EC 2.7.1.35). Genes: Pdxk (EOLROS_R05849, A0A851Y153)
  pyridoxal + ATP = pyridoxal 5'-phosphate + ADP + H(+) [RHEA:10224]
  pyridoxamine + ATP = pyridoxamine 5'-phosphate + ADP + H(+) [RHEA:25104]
  pyridoxine + ATP = pyridoxine 5'-phosphate + ADP + H(+) [RHEA:25108]

Sub-pathway: pyridoxal 5'-phosphate from pyridoxine 5'-phosphate
Step 1 of 1: pyridoxal 5'-phosphate synthase (EC 1.4.3.5). Genes: Pnpo (EOLROS_R12977, A0A851YDZ7)
  pyridoxine 5'-phosphate + O2 = pyridoxal 5'-phosphate + H2O2 [RHEA:15149]
  pyridoxamine 5'-phosphate + O2 + H2O = pyridoxal 5'-phosphate + H2O2 + NH4(+) [RHEA:15817]
